EMBL GEMs Mycobacterium heidelbergense DSM 44471: Sulfur metabolism
Organism: Mycobacterium heidelbergense DSM 44471
6 reactions and 4 genes.
The model file names no subsystems; reactions are grouped by the subsystem or pathway that their identifiers have in BiGG, VMH, KEGG or MetaCyc, so a group may be only a fragment of its pathway.

1. FMNH2 dependent monooxygenase
   Reduced FMN + O2 + Taurine -> Aminoacetaldehyde + FMN + H+ + H2O + Sulfite  (cytosol)
   Genes: WP_083074524.1

2. Aminoacetaldehyde oxidation
   Aminoacetaldehyde + H2O + NAD+ -> Glycine + 2 H+ + NADH  (cytosol)
   Genes: WP_083076710.1

3. Sulfite reductase (NADPH2), EC 1.8.1.2
   5 H+ + 3 NADPH + Sulfite -> 3 H2O + Hydrogen sulfide + 3 NADP+  (cytosol)

4. Thiosulfate Reductase, EC 2.8.1.3
   2 Reduced glutathione + Thiosulfate <-> Oxidized glutathione + Hydrogen sulfide + Sulfite  (cytosol)

5. MSHAMID
   H2O + Bimane conjugated mycothiol (mtb) -> 1D-myo-inositol 2-deoxy-D-glucopyranoside + Acetyl-cystine-bimane  (cytosol)
   Genes: WP_083077476.1

6. Mycothiol synthase
   Acetyl-CoA + Cys-1D-myo-inositol 2-deoxy-D-glucopyranoside -> CoA + Mycothiol (reduced)  (cytosol)
   Genes: WP_083072246.1